D-Amino acid metabolism - Caenorhabditis briggsae (nematode)
KEGG pathway cbr00470
Organism: Caenorhabditis briggsae (nematode) (Eukaryotes > Animals > other Ecdysozoa > Nematodes)
The steps and any description are KEGG's general ones. This genome's genes are matched to them by orthology.
Class: Metabolism > Metabolism of other amino acids

Reactions
- cis-4-Hydroxy-D-proline => 1-Pyrroline-4-hydroxy-2-carboxylate. cis-4-Hydroxy-D-proline + Oxygen <=> 1-Pyrroline-4-hydroxy-2-carboxylate + Hydrogen peroxide (R04221, EC 1.4.3.3). Catalysed by D-amino-acid oxidase: Cbr-daao-1 (CBG_13882).
- D-Ornithine => 5-Amino-2-oxopentanoic acid. D-Ornithine + H2O + Oxygen <=> 5-Amino-2-oxopentanoic acid + Ammonia + Hydrogen peroxide (R02457, EC 1.4.3.3). Catalysed by D-amino-acid oxidase: Cbr-daao-1.
- D-Arginine => 5-Guanidino-2-oxopentanoate. D-Arginine + H2O + Oxygen <=> 5-Guanidino-2-oxopentanoate + Ammonia + Hydrogen peroxide (R02923, EC 1.4.3.3). Catalysed by D-amino-acid oxidase: Cbr-daao-1.
- D-Aspartate => Oxaloacetate. D-Aspartate + H2O + Oxygen <=> Oxaloacetate + Ammonia + Hydrogen peroxide (R00359, EC 1.4.3.1). Catalysed by D-aspartate oxidase: Cbr-ddo-2 (CBG_04460), Cbr-ddo-1 (CBG_05678), Cbr-ddo-3 (CBG_19702).
- D-Glutamine => D-Glutamate. D-Glutamine + H2O <=> D-Glutamate + Ammonia (R01579, EC 3.5.1.2). Catalysed by glutaminase: Cbr-glna-1 (CBG_04264), Cbr-glna-2 (CBG_13355), Cbr-glna-3 (CBG_23724).
- L-Serine <=> D-Serine (R00589, EC 5.1.1.18). Catalysed by serine racemase: CBG_12517, CBG_13739.
- D-Proline => 1-Pyrroline-2-carboxylate. D-Proline + Oxygen <=> 1-Pyrroline-2-carboxylate + Hydrogen peroxide (R02894, EC 1.4.3.3). Catalysed by D-amino-acid oxidase: Cbr-daao-1.
